16S rRNA modification in Turicimonas muris YL45

Genome GCF_016696765.1 (Betaproteobacteria); 11 of 16 orthologous groups present.

- RsmA, 16S rRNA A1518 and A1519 N6-dimethyltransferase RsmA/KsgA/DIM1 (COG0030; EC 2.1.1.182): I5Q81_RS04650 (WP_066594069.1, 274 aa)
- RsmB, 16S rRNA C967 or C1407 C5-methylase, RsmB/RsmF family (COG0144; EC 2.1.1.176): I5Q81_RS05955 (WP_066594503.1, 433 aa), I5Q81_RS10015 (WP_084081392.1, 518 aa)
- RsmD, 16S rRNA G966 N2-methylase RsmD (COG0742; EC 2.1.1.171): I5Q81_RS05545 (WP_066594365.1, 193 aa)
- RsmE, 16S rRNA U1498 N3-methylase RsmE (COG1385; EC 2.1.1.193): I5Q81_RS03655 (WP_066593744.1, 237 aa)
- RsmG, 16S rRNA G527 N7-methylase RsmG (COG0357; EC 2.1.1.170): I5Q81_RS06530 (WP_066594687.1, 218 aa)
- RmsH, 16S rRNA C1402 N4-methylase RsmH (COG0275; EC 2.1.1.199): I5Q81_RS08005 (WP_236578420.1, 322 aa)
- RsmI, 16S rRNA C1402 (ribose-2'-O) methylase RsmI (COG0313; EC 2.1.1.198): I5Q81_RS05120 (WP_066594214.1, 302 aa), I5Q81_RS13180 (WP_236578465.1, 134 aa)
- RimM, 16S rRNA maturation factor RimM (COG0806): I5Q81_RS12750 (WP_066591962.1, 174 aa)
- RsuA, 16S rRNA U516 or 23S rRNA U2605 pseudouridylate synthase RsuA (COG1187; EC 5.4.99.19): I5Q81_RS05890 (WP_066594478.1, 230 aa), I5Q81_RS11860 (WP_084081434.1, 382 aa)
- YbeY, 16S rRNA maturation RNase YbeY (COG0319): I5Q81_RS04695 (WP_066595908.1, 155 aa)
- RlmE, 16S rRNA U1369 methylase RlmE/FtsJ (COG0293): I5Q81_RS02995 (WP_066593429.1, 214 aa)
Not found in this genome: RsmC (COG2813), IMP4 (COG2136), Nop10 (COG2260), Tsr3 (COG2042), GAR1 (COG3277)
